Ubiquinone and other terpenoid-quinone biosynthesis in unclassified Clostridium (metagenomic species pangenome msp_0454)
Subsystem of Gut microbiome atlas model msp_0454, a genome-scale metabolic model of unclassified Clostridium (metagenomic species pangenome msp_0454). It holds 9 reactions.
The model file names no subsystems; reactions are grouped by the subsystem or pathway that their identifiers have in BiGG, VMH, KEGG or MetaCyc, so a group may be only a fragment of its pathway.

- 2-Oxoglutarate + L-Tyrosine <=> L-Glutamate + p-hydroxyphenylpyruvate in the cytosol. L-Tyrosine:2-oxoglutarate aminotransferase (EC 2.6.1.1, 2.6.1.1, 2.6.1.9, 2.6.1.5, 2.6.1.57, 2.6.1.9), no gene assigned.
- H+ + 3-Octaprenyl-4-hydroxybenzoate => CO2 + 2-Octaprenylphenol in the cytosol. Octaprenyl-hydroxybenzoate decarboxylase (EC 4.1.1.-), no gene assigned.
- NADPH + O2 + H+ + 2-Octaprenylphenol => H2O + NADP + 2-Octaprenyl-6-hydroxyphenol in the cytosol. rxn03394 (EC 1.14.13.-), no gene assigned.
- S-Adenosyl-L-methionine + 2-Octaprenyl-6-methoxy-1,4-benzoquinone => S-Adenosyl-homocysteine + H+ + 2-Octaprenyl-3-methyl-6-methoxy-1,4-benzoquinone in the cytosol. rxn03397 (EC 2.1.1.-), no gene assigned.
- S-Adenosyl-L-methionine + Demethylphylloquinone => S-Adenosyl-homocysteine + H+ + Vitamin K1 in the cytosol. rxn04674 (EC 2.1.1.-), no gene assigned.
- S-Adenosyl-L-methionine + H+ + 2dmmq7 => S-Adenosyl-homocysteine + mql7 in the cytosol. s-adenosylmethione:2-demethylmenaquinol methyltransferase (EC 2.1.1.-), no gene assigned.
- CO2 + 2-Polyprenylphenol <=> H+ + 4-Hydroxy-3-polyprenylbenzoate in the cytosol. rxn11642 (EC 4.1.1.-), no gene assigned.
- 2-Oxoglutarate + H+ + Isochorismate => CO2 + 2-Succinyl-5-enolpyruvyl-6-hydroxy-3-cyclohexene-1-carboxylate in the cytosol. 2-succinyl-5-enolpyruvyl-6-hydroxy-3-cyclohexene-1-carboxylate (EC 2.2.1.9), no gene assigned.
- NADPH + O2 + 2-Polyprenylphenol => H2O + NADP + 3-Polyprenylcatechol in the cytosol. 2-polyprenylphenol,NADPH:oxygen oxidoreductase (6-hydroxylating), no gene assigned.